FAD biosynthesis in Acinetobacter genomosp. 33YU

Class: Cofactor biosynthesis. Proteins placed by automatic annotation (unreviewed entries).

Sub-pathway: FAD from FMN
Step 1 of 1: FAD synthase (EC 2.7.7.2); riboflavin kinase (EC 2.7.1.26). Genes: AC058_14430 (A0A1V2UU78)
  FMN + ATP + H(+) = FAD + diphosphate [RHEA:17237]
  riboflavin + ATP = FMN + ADP + H(+) [RHEA:14357]
